FAD biosynthesis in Cellvibrio japonicus Ueda107

Class: Cofactor biosynthesis. Proteins placed by automatic annotation (unreviewed entries).

Sub-pathway: FAD from FMN
Step 1 of 1: FAD synthase (EC 2.7.7.2); riboflavin kinase (EC 2.7.1.26). Genes: ribF (CJA_3218, B3PE15)
  FMN + ATP + H(+) = FAD + diphosphate [RHEA:17237]
  riboflavin + ATP = FMN + ADP + H(+) [RHEA:14357]
